Ergothioneine biosynthesis in Streptomyces mangrovisoli

Class: Amino-acid biosynthesis. Proteins placed by automatic annotation (unreviewed entries).

Member: glutamate--cysteine ligase (EC 6.3.2.2). Genes: egtA (WN71_035345, A0A1J4NPU4)
  L-cysteine + L-glutamate + ATP = gamma-L-glutamyl-L-cysteine + ADP + phosphate + H(+) [RHEA:13285]
Member: L-histidine N(alpha)-methyltransferase (EC 2.1.1.44). Genes: egtD (WN71_035360, A0A1J4NLB4)
  L-histidine + 3 S-adenosyl-L-methionine = hercynine + 3 S-adenosyl-L-homocysteine + 3 H(+) [RHEA:38471]
Member: gamma-glutamyl hercynylcysteine S-oxide synthase (EC 1.14.99.50). Genes: egtB (WN71_035350, A0A1J4NLI1)
  gamma-L-glutamyl-L-cysteine + hercynine + O2 = gamma-L-glutamyl-hercynylcysteine S-oxide + H2O [RHEA:42672]
Member: gamma-glutamyl hercynylcysteine S-oxide hydrolase (EC 3.5.1.118). Genes: egtC (WN71_035355, A0A1J4NLP4)
  gamma-L-glutamyl-hercynylcysteine S-oxide + H2O = S-(hercyn-2-yl)-L-cysteine S-oxide + L-glutamate [RHEA:42684]
